A KEGG organism pathway
Organism: Clinocottus analis (woolly sculpin) (Eukaryotes > Animals > Fishes > other Teleostei)
Projected from a reference pathway through KEGG orthologs, so not all of it need apply to this organism.

[Interactions and regulation (reference wiring, genes placed by orthology)]
pex1 is linked to pex6 (relation type not given).
pex6 is linked to pex26 (relation type not given).
pex7 is linked to pex5lb/pex5/pex5la (relation type not given).
pex5lb/pex5/pex5la is linked to pex14 (relation type not given).
pex13 is linked to pex14 (relation type not given).

[Genes]
idh1 (137782904): isocitrate dehydrogenase [K00031; EC 1.1.1.42]
137801244: isocitrate dehydrogenase [K00031; EC 1.1.1.42]
idh2 (137804158): isocitrate dehydrogenase [K00031; EC 1.1.1.42]
xdh (137793916): xanthine dehydrogenase/oxidase [K00106; EC 1.17.1.4, 1.17.3.2]
acox3 (137792149): peroxisomal acyl-coenzyme A oxidase 3 isoform X1 [K00232; EC 1.3.3.6]
acox1 (137795058): peroxisomal acyl-coenzyme A oxidase 1 isoform X1 [K00232; EC 1.3.3.6]
ddo (137788244): D-aspartate oxidase [K00272; EC 1.4.3.1]
137805474: D-amino-acid oxidase [K00273; EC 1.4.3.3]
pipox (137790128): sarcosine oxidase / L-pipecolate oxidase [K00306; EC 1.5.3.1, 1.5.3.7]
paox (137779887): N1-acetylpolyamine oxidase [K00308; EC 1.5.3.13]
phyh (137791534): phytanoyl-CoA hydroxylase [K00477; EC 1.14.11.18]
137778939: carnitine O-acetyltransferase [K00624; EC 2.3.1.7]
crata (137783407): carnitine O-acetyltransferase [K00624; EC 2.3.1.7]
cratb (137784623): carnitine O-acetyltransferase [K00624; EC 2.3.1.7]
gnpat2 (137785602): glyceronephosphate O-acyltransferase [K00649; EC 2.3.1.42]
gnpat (137785654): glyceronephosphate O-acyltransferase [K00649; EC 2.3.1.42]
137796020: bile acid-CoA:amino acid N-acyltransferase [K00659; EC 2.3.1.65, 3.1.2.27, 3.1.2.2]
agps (137783120): alkyldihydroxyacetonephosphate synthase [K00803; EC 2.5.1.26]
agxtb (137781114): alanine--glyoxylate and serine--pyruvate aminotransferase b [K00830; EC 2.6.1.44, 2.6.1.45, 2.6.1.51]
agxta (137795634): alanine--glyoxylate and serine--pyruvate aminotransferase a [K00830; EC 2.6.1.44, 2.6.1.45, 2.6.1.51]
mvk (137779122): mevalonate kinase [K00869; EC 2.7.1.36]
mlycd (137803795): malonyl-CoA decarboxylase, mitochondrial [K01578; EC 4.1.1.9]
hmgcll1 (137780163): 3-hydroxy-3-methylglutaryl-CoA lyase, cytoplasmic isoform X1 [K01640; EC 4.1.3.4]
hmgcl (137787726): hydroxymethylglutaryl-CoA lyase, mitochondrial isoform X1 [K01640; EC 4.1.3.4]
amacr (137784053): alpha-methylacyl-CoA racemase [K01796; EC 5.1.99.4]
acsl3b (137782164): long-chain-fatty-acid---CoA ligase [K01897; EC 6.2.1.3]
137788720: long-chain-fatty-acid---CoA ligase [K01897; EC 6.2.1.3]
acsl5 (137789895): long-chain-fatty-acid---CoA ligase [K01897; EC 6.2.1.3]
acsl4a (137789929): long-chain-fatty-acid---CoA ligase [K01897; EC 6.2.1.3]
acsl3a (137790376): long-chain-fatty-acid---CoA ligase [K01897; EC 6.2.1.3]
acsl1a (137792936): long-chain-fatty-acid---CoA ligase [K01897; EC 6.2.1.3]
acsl6 (137802178): long-chain-fatty-acid---CoA ligase [K01897; EC 6.2.1.3]
acsl2 (137804963): long-chain-fatty-acid---CoA ligase [K01897; EC 6.2.1.3]
nudt12 (137799458): NAD+ diphosphatase [K03426; EC 3.6.1.22]
nudt13 (137801853): NAD+ diphosphatase [K03426; EC 3.6.1.22]
cat (137803919): catalase [K03781; EC 1.11.1.6]
sod2 (137785867): superoxide dismutase, Fe-Mn family [K04564; EC 1.15.1.1]
sod1 (137802615): superoxide dismutase, Cu-Zn family [K04565; EC 1.15.1.1]
abcd1 (137801184): ATP-binding cassette, subfamily D (ALD), member 1 [K05675; EC 7.6.2.4]
137791428: ATP-binding cassette, subfamily D (ALD), member 2 [K05676; EC 7.6.2.4]
abcd3a (137788777): ATP-binding cassette, subfamily D (ALD), member 3 [K05677; EC 7.6.2.4]
abcd4 (137785468): ATP-binding cassette, subfamily D (ALD), member 4 [K05678; EC 7.6.2.8]
pex2 (137788848): peroxin-2 [K06664; EC 2.3.2.27, 2.3.2.36]
acaa1 (137798740): 3-ketoacyl-CoA thiolase, peroxisomal [K07513; EC 2.3.1.16]
ehhadh (137782971): peroxisomal bifunctional enzyme [K07514; EC 4.2.1.17, 1.1.1.35, 5.3.3.8]
pecr (137782199): peroxisomal trans-2-enoyl-CoA reductase [K07753; EC 1.3.1.38]
ephx2 (137786593): soluble epoxide hydrolase / lipid-phosphate phosphatase [K08726; EC 3.3.2.10, 3.1.3.76]
zgc:158482 (137801977): solute carrier family 27 (fatty acid transporter), member 2 [K08746; EC 6.2.1.-, 6.2.1.3]
137801978: solute carrier family 27 (fatty acid transporter), member 2 [K08746; EC 6.2.1.-, 6.2.1.3]
zgc:101540 (137804505): solute carrier family 27 (fatty acid transporter), member 2 [K08746; EC 6.2.1.-, 6.2.1.3]
scp2a (137781225): sterol carrier protein 2 [K08764; EC 2.3.1.176]
dhrs4 (137792015): dehydrogenase/reductase SDR family member 4 [K11147; EC 1.1.-.-]
prdx5 (137802510): peroxiredoxin 5 [K11187; EC 1.11.1.24]
hao2 (137783129): (S)-2-hydroxy-acid oxidase [K11517; EC 1.1.3.15]
hao1 (137799063): (S)-2-hydroxy-acid oxidase [K11517; EC 1.1.3.15]
acot8 (137796705): acyl-CoA thioesterase 8 [K11992; EC 3.1.2.27]
hacl1 (137781607): 2-hydroxyacyl-CoA lyase [K12261; EC 4.1.2.63]
hsd17b4 (137805391): (3R)-3-hydroxyacyl-CoA dehydrogenase / 3a,7a,12a-trihydroxy-5b-cholest-24-enoyl-CoA hydratase / enoyl-CoA hydratase 2 [K12405; EC 1.1.1.-, 4.2.1.107, 4.2.1.119]
decr2 (137789497): 2,4-dienoyl-CoA reductase [(3E)-enoyl-CoA-producing], peroxisomal [K13237; EC 1.3.1.124]
pmvk (137780923): phosphomevalonate kinase [K13273; EC 2.7.4.2]
prdx2 (137793294): peroxiredoxin 1 [K13279; EC 1.11.1.24]
prdx1 (137803931): peroxiredoxin 1 [K13279; EC 1.11.1.24]
gstk1 (137781295): glutathione S-transferase kappa 1 [K13299; EC 2.5.1.18]
pex3 (137801374): peroxin-3 [K13336]
pex19 (137801734): peroxin-19 [K13337]
pex1 (137785264): peroxin-1 [K13338; EC 3.6.4.-]
pex6 (137792875): peroxin-6 [K13339; EC 3.6.4.-]
pex26 (137791695): peroxin-26 [K13340]
pex7 (137780693): peroxin-7 [K13341]
pex5lb (137779700): peroxin-5 [K13342]
pex5 (137781062): peroxin-5 [K13342]
pex5la (137794634): peroxin-5 [K13342]
pex14 (137799901): peroxin-14 [K13343]
pex13 (137779938): peroxin-13 [K13344]
pex12 (137786650): peroxin-12 [K13345]
pex10 (137800533): peroxin-10 [K13346; EC 2.3.2.27]
pxmp2 (137805245): peroxisomal membrane protein 2 [K13347]
si:ch211-120k19.1 (137781784): Mpv17-like protein [K13349]
mpv17l (137787088): Mpv17-like protein [K13349]
pxmp4 (137797004): peroxisomal membrane protein 4 [K13350]
pex11a (137804253): peroxin-11A [K13351]
pex11b (137784595): peroxin-11B [K13352]
pex11g (137793671): peroxin-11C [K13353]
slc25a17l (137786603): solute carrier family 25 (peroxisomal adenine nucleotide transporter), member 17 [K13354]
slc25a17 (137786879): solute carrier family 25 (peroxisomal adenine nucleotide transporter), member 17 [K13354]
nudt19 (137797904): acyl-coenzyme A diphosphatase NUDT19, mitochondrial [K13355; EC 3.6.1.77]
137791730: alcohol-forming fatty acyl-CoA reductase [K13356; EC 1.2.1.84]
far1 (137803841): alcohol-forming fatty acyl-CoA reductase [K13356; EC 1.2.1.84]
nudt7 (137804215): peroxisomal coenzyme A diphosphatase NUDT7 [K17879; EC 3.6.1.77]

This pathway is Peroxisome - Clinocottus analis (woolly sculpin).
KEGG pathway cana04146
Class: Cellular Processes > Transport and catabolism
